MapMan bin: Protein modification > phosphorylation > TKL protein kinase superfamily > LRR-VIII protein kinase families > protein kinase (LRR-VIII-1)
Species: Lupinus albus
Database: MapMan bin assignment (PLAZA 5.0)
Identifier: 18.4.1.8.1
Parent bin: Protein modification > phosphorylation > TKL protein kinase superfamily > LRR-VIII protein kinase families

Genes assigned to this bin (6):
Lalb_Chr01g0023921 Lalb_Chr15g0089591 Lalb_Chr16g0391991 Lalb_Chr18g0054091 Lalb_Chr18g0059301 Lalb_Chr19g0123911
